D3ZKY4
Organism: Rattus norvegicus (translated from human by orthology)
Evidence: text mining, prediction, high-throughput screens or automatic expansion of pathway diagrams; not curated as such by hand
Identifier: D3ZKY4

Text-mined or predicted regulation:
1. Ptf1a (Pancreas transcription factor 1 subunit alpha) induces transcription of D3ZKY4 [ExTRI; PMID 23639443]
2. Transcription factors without a cited paper, each regulates transcription of D3ZKY4: A0A8I5ZMQ8 [PAZAR, DoRothEA confidence D]; A0A8I6AEB9 [ReMap, DoRothEA confidence D]; Suz12 [ENCODE-proximal]